L-kynurenine degradation in Claviceps purpurea 20.1

Class: Amino-acid degradation. Proteins placed by automatic annotation (unreviewed entries).

Sub-pathway: L-alanine and anthranilate from L-kynurenine
Step 1 of 1: kynureninase (EC 3.7.1.3). Genes: BNA5 (CPUR_06023, M1WDG2)
  3-hydroxy-L-kynurenine + H2O = 3-hydroxyanthranilate + L-alanine + H(+) [RHEA:25143]
  L-kynurenine + H2O = anthranilate + L-alanine + H(+) [RHEA:16813]
